# Multi-process regulation > phosphatidylinositol and inositol phosphate system > biosynthesis > phosphatidylinositol kinase activities > phosphatidylinositol 4-phosphate 5-kinase (PIP5K)

Organism: Eragrostis curvula
Source: MapMan bin assignment (PLAZA 5.0)

Genes assigned to this bin (11):
EJB05_07263, EJB05_10728, EJB05_10729, EJB05_50928, EJB05_19141, EJB05_05001, EJB05_02221, EJB05_50922, EJB05_06585, EJB05_40852, EJB05_04953

Identifier: 27.5.1.4.3
Parent bin: Multi-process regulation > phosphatidylinositol and inositol phosphate system > biosynthesis > phosphatidylinositol kinase activities
